# Other glycan degradation - Mobiluncus curtisii
KEGG pathway mcu00511
Organism: Mobiluncus curtisii (Prokaryotes > Bacteria > Actinomycetota > Mobiluncus)
Derived from the reference map by orthology, which does not show that the pathway is active here.
Class: Metabolism > Glycan biosynthesis and metabolism

## Genes
* HMPREF0573_10118: BNR/Asp-box repeat protein [K01186; EC 3.2.1.18]
* HMPREF0573_10216: glycosyl hydrolase family 20, catalytic domain protein [K12373; EC 3.2.1.52]
* HMPREF0573_10985: Beta galactosidase small chain [K01190; EC 3.2.1.23]
